A KEGG organism pathway
Organism: Vollenhovia emeryi (Eukaryotes > Animals > Insects > Hymenoptera)
Projected from a reference pathway through KEGG orthologs, so not all of it need apply to this organism.

[Reaction sequence 1 (genes listed for only part of it)]
(1) D-Glucose 1-phosphate => UDP-glucose. UTP + D-Glucose 1-phosphate <=> Diphosphate + UDP-glucose (R00289, EC 2.7.7.9). Catalysed by UTP--glucose-1-phosphate uridylyltransferase: UGP (105564815).
(2) UDP-glucose => Amylose. UDP-glucose + Amylose <=> UDP + Amylose (R00292, EC 2.4.1.11). Catalysed by glycogen synthase: GlyS (105558200); glycogenin: Gyg (105562929).
(3) From the substrate of step 1: D-Glucose 1-phosphate => ADP-glucose. Reaction R00948. No gene is listed for this step.
(4) ADP-glucose => Amylose. Reaction R02421. No gene is listed for this step.
(5) Amylose <=> Starch (R02110, EC 2.4.1.18). Catalysed by 1,4-alpha-glucan branching enzyme: AGBE (105558071).

[Reaction sequence 2]
(1) Starch => D-Glucose 1-phosphate. Starch + Orthophosphate <=> Amylose + D-Glucose 1-phosphate (R02111, EC 2.4.1.1). Catalysed by glycogen phosphorylase: Glyp (105560963); glycogen debranching enzyme: 105560800.
(2) D-Glucose 1-phosphate <=> D-Glucose 6-phosphate (R08639, EC 5.4.2.2). Catalysed by phosphoglucomutase: Pgm1 (105560422).

[Further reactions]
* D-Glucose => D-Glucose 6-phosphate. ATP + D-Glucose <=> ADP + D-Glucose 6-phosphate (R00299, EC 2.7.1.1). Catalysed by hexokinase: Hex-A (105564171), 105568158.
* D-Glucose 6-phosphate <=> D-Fructose 6-phosphate (R00771, EC 5.3.1.9). Catalysed by glucose-6-phosphate isomerase: Pgi (105557181).
* UDP-glucose + D-Glucose 6-phosphate => alpha,alpha'-Trehalose 6-phosphate. UDP-glucose + alpha-D-Glucose 6-phosphate <=> UDP + alpha,alpha'-Trehalose 6-phosphate (R02737, EC 2.4.1.15). Catalysed by trehalose 6-phosphate synthase/phosphatase: Tps1 (105561697).
* alpha,alpha'-Trehalose 6-phosphate => alpha,alpha-Trehalose. alpha,alpha'-Trehalose 6-phosphate + H2O <=> alpha,alpha-Trehalose + Orthophosphate (R02778, EC 3.1.3.12). Catalysed by trehalose 6-phosphate synthase/phosphatase: Tps1.
* Cellulose => Cellodextrin. Cellulose + H2O <=> Cellulose + Cellodextrin (R11307, EC 3.2.1.4). Catalysed by endoglucanase: 105561671.
* Cellodextrin <=> Cellobiose (R11308, EC 3.2.1.4). Catalysed by endoglucanase: 105561671.
* Starch <=> Dextrin + Maltose (R02112, EC 3.2.1.1). Catalysed by alpha-amylase: 105561113, 105561114.
* Maltose => D-Glucose. Maltose + H2O <=> 2 D-Glucose (R00028, EC 3.2.1.20). Catalysed by alpha-glucosidase: Hbg3 (105561930); lysosomal alpha-glucosidase: 105569993.
* Maltodextrin => Maltose. Maltodextrin + H2O <=> Maltose (R11262, EC 3.2.1.1). Catalysed by alpha-amylase: 105561113, 105561114.
* Sucrose => D-Glucose + D-Fructose. Sucrose + H2O <=> D-Fructose + D-Glucose (R00801, EC 3.2.1.20). Catalysed by alpha-glucosidase: Hbg3; lysosomal alpha-glucosidase: 105569993.
* D-Fructose => D-Fructose 6-phosphate. ATP + D-Fructose <=> ADP + D-Fructose 6-phosphate (R00760, EC 2.7.1.1). Catalysed by hexokinase: Hex-A, 105568158.

[Other genes on the map]
* Pgm2a (105563953): phosphoglucomutase-2 [K15779; EC 5.4.2.2, 5.4.2.7]

Name of this pathway: Starch and sucrose metabolism - Vollenhovia emeryi
KEGG pathway vem00500
Class: Metabolism > Carbohydrate metabolism

[Modules complete in this genome]
* Glycogen degradation, glycogen => glucose-6P (M00855)
* Glycogen biosynthesis, glucose-1P => glycogen/starch (M00854)
